KLB: predicted functional interactions
Reactome functional interaction network. Organism: Homo sapiens.

KLB has a predicted functional interaction (classifier score) with FGFR1 (0.94), KL (0.89).